Protein homeostasis > ubiquitin-proteasome system > ubiquitin-fold protein conjugation > Cullin-based ubiquitylation complexes > CUL4-DDB1 E3 ubiquitin ligase complexes > substrate adaptor activities
Micromonas commoda, MapMan bin assignment (PLAZA 5.0)

Identifier: 19.2.2.8.3.4
Parent bin: Protein homeostasis > ubiquitin-proteasome system > ubiquitin-fold protein conjugation > Cullin-based ubiquitylation complexes > CUL4-DDB1 E3 ubiquitin ligase complexes
Child terms with annotated genes: Protein homeostasis > ubiquitin-proteasome system > ubiquitin-fold protein conjugation > Cullin-based ubiquitylation complexes > CUL4-DDB1 E3 ubiquitin ligase complexes > substrate adaptor activities > substrate adaptor (OZS3) (1)

Protein homeostasis > ubiquitin-proteasome system > ubiquitin-fold protein conjugation > Cullin-based ubiquitylation complexes > CUL4-DDB1 E3 ubiquitin ligase complexes > substrate adaptor activities > substrate adaptor (OZS3) (1):
MCO16G174
